RNA homeostasis > RNA transport > RNA nuclear export > tRNA export > regulatory pseudokinase *(CTEXP)
Solanum tuberosum, MapMan bin assignment (Mercator4 v7, UniTato)

Identifier: 16.8.1.3.2
Parent bin: RNA homeostasis > RNA transport > RNA nuclear export > tRNA export

Genes assigned to this bin (2):
- Soltu.DM.05G022240
- Soltu.DM.06G011660
